MapMan bin: Cell cycle organisation > mitosis and meiosis > chromatin condensation > condensin II complex > component CAP-D2B
Species: Zea mays
Database: MapMan bin assignment (PLAZA 5.0)
Identifier: 13.3.1.3.1
Parent bin: Cell cycle organisation > mitosis and meiosis > chromatin condensation > condensin II complex

Genes assigned to this bin (1):
- LOC103640950 (condensin-2 complex subunit D3)
